Glycine, serine and threonine metabolism in Prevotella copri 2 (metagenomic species pangenome msp_0224)
Subsystem of Gut microbiome atlas model msp_0224, a genome-scale metabolic model of Prevotella copri 2 (metagenomic species pangenome msp_0224). It holds 25 reactions.
The model file names no subsystems; reactions are grouped by the subsystem or pathway that their identifiers have in BiGG, VMH, KEGG or MetaCyc, so a group may be only a fragment of its pathway.

- ATP + L-Aspartate + H+ ⇌ ADP + 4-Phospho-L-aspartate in the cytosol. ATP:L-aspartate 4-phosphotransferase (EC 2.7.2.4), no gene assigned.
- NADP + Phosphate + L-Aspartate4-semialdehyde ⇌ NADPH + 4-Phospho-L-aspartate in the cytosol. L-Aspartate-4-semialdehyde:NADP+ oxidoreductase (phosphorylating) (EC 1.2.1.11), no gene assigned.
- H2O + O2 + Sarcosine → H2O2 + Glycine + Formaldehyde in the cytosol. Sarcosine:oxygen oxidoreductase (demethylating) (EC 1.5.3.1), no gene assigned.
- 2-Oxoglutarate + Glycine ⇌ L-Glutamate + Glyoxalate in the cytosol. Glycine:2-oxoglutarate aminotransferase (EC 2.6.1.4), no gene assigned.
- 2-Oxoglutarate + phosphoserine ⇌ L-Glutamate + 3-Phosphonooxypyruvate in the cytosol. 3-Phosphoserine:2-oxoglutarate aminotransferase (EC 2.6.1.52), no gene assigned.
- L-Glutamate + L-Aspartate4-semialdehyde ⇌ 2-Oxoglutarate + L-2,4-Diaminobutyrate in the cytosol. L-2,4-diaminobutyrate:2-oxoglutarate 4-aminotransferase (EC 2.6.1.76), no gene assigned.
- H+ + L-2,4-Diaminobutyrate → CO2 + 1,3-Propanediamine in the cytosol. L-2,4-diaminobutanoate carboxy-lyase (EC 4.1.1.86), no gene assigned.
- NADH + H+ + 3-Phosphonooxypyruvate → NAD + 3-Phosphoglycerate in the cytosol. 3-Phospho-D-glycerate:NAD+ 2-oxidoreductase (EC 1.1.1.95), no gene assigned.
- Glyoxalate + L-Serine ⇌ Glycine + Hydroxypyruvate in the cytosol. L-Serine:glyoxylate aminotransferase (EC 2.6.1.45), no gene assigned.
- Glycine + Acetaldehyde → L-Threonine in the cytosol. L-Threonine acetaldehyde-lyase (EC 4.1.2.5), no gene assigned.
- L-Threonine → NH3 + 2-Oxobutyrate in the cytosol. L-threonine ammonia-lyase (EC 4.3.1.19), no gene assigned.
- H2O + Cystathionine ⇌ NH3 + L-Cysteine + 2-Oxobutyrate in the cytosol. L-Cystathionine Lysteine-lyase (deaminating) (EC 4.4.1.1), no gene assigned.
- H2O + Glycine + 5-10-Methylenetetrahydrofolate ⇌ L-Serine + Tetrahydrofolate in the cytosol. 5,10-Methylenetetrahydrofolate:glycine hydroxymethyltransferase (EC 2.1.2.1), no gene assigned.
- L-Serine → NH3 + Pyruvate in the cytosol. L-serine ammonia-lyase (EC 4.2.1.13, 4.3.1.15, 4.3.1.17, 4.3.1.19), no gene assigned.
- Pyruvate + L-Serine ⇌ L-Alanine + Hydroxypyruvate in the cytosol. L-Serine:pyruvate aminotransferase (EC 2.6.1.51), no gene assigned.
- L-Serine + Indoleglycerol phosphate → H2O + L-Tryptophan + Glyceraldehyde3-phosphate in the cytosol. L-Serine hydro-lyase (adding indoleglycerol-phosphate) (EC 4.2.1.20), no gene assigned.
- L-Serine + CDP-diacylglycerol → CMP + H+ + ps_BS in the cytosol. CDPdiacylglycerol:L-serine 3-O-phosphatidyltransferase (EC 2.7.8.8), no gene assigned.
- Glycine + H+ + Lipoylprotein → CO2 + S-Aminomethyldihydrolipoylprotein in the cytosol. glycine:lipoylprotein oxidoreductase (decarboxylating and (EC 1.4.4.2), no gene assigned.
- H2O + O-Phospho-L-homoserine → Phosphate + H+ + L-Threonine in the cytosol. O-Phospho-L-homoserine phospho-lyase (adding water) (EC 4.2.3.1, 4.2.99.2), no gene assigned.
- NADH + H+ + L-Aspartate4-semialdehyde → NAD + L-Homoserine in the cytosol. L-Homoserine:NAD+ oxidoreductase (EC 1.1.1.3), no gene assigned.
- NADPH + H+ + L-Aspartate4-semialdehyde → NADP + L-Homoserine in the cytosol. L-Homoserine:NADP+ oxidoreductase (EC 1.1.1.3), no gene assigned.
- H2O + NAD + Betaine aldehyde → NADH + 2 H+ + BET in the cytosol. p-cumic alcohol:NAD+ oxidoreductase (EC 1.2.1.8), no gene assigned.
- H2O + NADP + Betaine aldehyde → NADPH + 2 H+ + BET in the cytosol. p-Cumic alcohol:NADP+ oxidoreductase (EC 1.2.1.8), no gene assigned.
- L-Allothreonine → Glycine + Acetaldehyde in the cytosol. L-Allothreonine acetaldehyde-lyase (EC 4.1.2.5), no gene assigned.
- NAD + Dihydrolipolprotein ⇌ NADH + H+ + Lipoylprotein in the cytosol. dihydrolipoylprotein:NAD+ oxidoreductase (EC 1.8.1.4), no gene assigned.